Organism: Hyphomicrobium sulfonivorans. Proteins placed by automatic annotation (unreviewed entries).

Sub-pathway: XMP from IMP
Step 1 of 1: IMP dehydrogenase (EC 1.1.1.205). Genes: guaB (APY04_0384, A0A109BMK4)
  IMP + NAD(+) + H2O = XMP + NADH + H(+) [RHEA:11708]

Pathway: XMP biosynthesis via de novo pathway (purine metabolism) in Hyphomicrobium sulfonivorans.
